Pathway: Pantothenate and CoA biosynthesis - Tuwongella immobilis
KEGG pathway tim00770
Organism: Tuwongella immobilis (Prokaryotes > Bacteria > Planctomycetota > Tuwongella)
Projected from a reference pathway through KEGG orthologs, so not all of it need apply to this organism.
Only part of this genome's gene assignments is listed here.
Class: Metabolism > Metabolism of cofactors and vitamins

Reactions:
  (R)-4'-Phosphopantothenoyl-L-cysteine => Pantetheine 4'-phosphate. (R)-4'-Phosphopantothenoyl-L-cysteine <=> Pantetheine 4'-phosphate + CO2 (R03269, EC 4.1.1.36). Catalysed by phosphopantothenoylcysteine decarboxylase: GMBLW1_36750.
  3-Aminopropanal => beta-Alanine. 3-Aminopropanal + NAD+ + H2O <=> beta-Alanine + NADH + H+ (R00904, EC 1.2.1.3). Catalysed by aldehyde dehydrogenase (NAD+): GMBLW1_46470.
  Acyl-carrier protein => Pantetheine 4'-phosphate + Apo-[acyl-carrier protein]. Acyl-carrier protein + H2O <=> Pantetheine 4'-phosphate + Apo-[acyl-carrier protein] (R01623, EC 3.1.4.14). Catalysed by acyl carrier protein phosphodiesterase: GMBLW1_09930.
  Pyruvate => (S)-2-Acetolactate. (S)-2-Acetolactate + CO2 <=> 2 Pyruvate (R00226, EC 2.2.1.6). Catalysed by acetolactate synthase I/II/III large subunit: GMBLW1_08010, GMBLW1_43820; acetolactate synthase I/III small subunit: GMBLW1_36440.
  (R)-2,3-Dihydroxy-3-methylbutanoate => 3-Methyl-2-oxobutanoic acid. (R)-2,3-Dihydroxy-3-methylbutanoate <=> 3-Methyl-2-oxobutanoic acid + H2O (R04441, EC 4.2.1.9). Catalysed by dihydroxy-acid dehydratase: GMBLW1_15940.

Modules complete in this genome:
  Valine/isoleucine biosynthesis, pyruvate => valine / 2-oxobutanoate => isoleucine (M00019)
  Coenzyme A biosynthesis, pantothenate => CoA (M00120)
